Organism: Thermodesulfovibrio yellowstonii DSM 11347, genome GCF_000020985.1 (Other_Bacteria); 3 of 12 orthologous groups of one pathway present.

- MqnA, Chorismate dehydratase (COG1427; EC 4.2.1.151): THEYE_RS08650 (WP_012545998.1, 261 aa)
- MtnN, Futalosine hydrolase (COG0775; EC 3.2.2.26): THEYE_RS04210 (WP_012546685.1, 221 aa)
- MqnD, 1,4-dihydroxy-6-naphtoate synthase (COG2107; EC 4.1.-.-): THEYE_RS06200 (WP_012546231.1, 268 aa)
Not found in this genome: MenF (COG1169), MenD (COG1165), MenH (COG0596), MenC (COG1441), MenE/FadK (COG0318), MenB (COG0447), FadM (COG0824), MenA (COG1575), Add (COG1816)

Pathway or system: Menaquinone biosynthesis.
